SIL1: predicted functional interactions
Reactome functional interaction network. Organism: Homo sapiens.

SIL1 has a predicted functional interaction (classifier score) with PDIA4 (0.91).